Fatty acid beta-oxidation in Exophiala xenobiotica

Class: Lipid metabolism. Proteins placed by automatic annotation (unreviewed entries).

Member: enoyl-CoA hydratase 2 (EC 4.2.1.119); (3R)-hydroxyacyl-CoA dehydrogenase (EC 1.1.1.n12). Genes: PV05_04624 (A0A0D2BTW7)
  a (3R)-3-hydroxyacyl-CoA = a (2E)-enoyl-CoA + H2O [RHEA:26526]
  a (3R)-3-hydroxyacyl-CoA + NAD(+) = a 3-oxoacyl-CoA + NADH + H(+) [RHEA:32711]
Other members. Genes: PV05_09290 (A0A0D2BE99), PV05_09838 (A0A0D2BFX5), PV05_01217 (A0A0D2EZD5)
